Novobiocin biosynthesis in Caulobacter sp. (strain K31)
Subsystem of Path2Models BMID000000140986, a genome-scale metabolic model of Caulobacter sp. (strain K31). It holds 2 reactions and 5 genes.
The model assigns no subsystems; reactions are grouped by the KEGG pathway of their KEGG reaction, so a group may be only a fragment of its pathway. Arrows are two-way because the pipeline did not curate directions.

reaction | equation | compartment | EC | gene rule | PMID
MNXR32524_i: L-tyrosine:2-oxoglutarate aminotransferase | 2-oxoglutarate + L-tyrosine zwitterion <=> 3-(4-hydroxyphenyl)pyruvate + L-glutamate | intracellular | 2.6.1.1, 2.6.1.5, 2.6.1.57, 2.6.1.9 | Caul_1479 or Caul_3228 or Caul_3654 | -
MNXR4402_i: Prephenate:NAD+ oxidoreductase(decarboxylating) | prephenate + NAD(+) <=> NADH(2-) + CO(2) + 3-(4-hydroxyphenyl)pyruvate | intracellular | 1.3.1.12, 1.3.1.43, 1.3.1.52 | Caul_3229 or MetaCyc_GH0Y_3259_MONOMER | -

Genes: Caul_1479, Caul_3228, Caul_3654, Caul_3229, MetaCyc_GH0Y_3259_MONOMER